Isopentenyl diphosphate biosynthesis via DXP pathway in Desulfosporosinus acidiphilus SJ4

Class: Isoprenoid biosynthesis. Proteins placed by automatic annotation (unreviewed entries).

Sub-pathway: isopentenyl diphosphate from 1-deoxy-D-xylulose 5-phosphate
Step 1 of 6: 1-deoxy-D-xylulose-5-phosphate reductoisomerase (EC 1.1.1.267). Genes: dxr (Desaci_3552, I4D9F9)
  2-C-methyl-D-erythritol 4-phosphate + NADP(+) = 1-deoxy-D-xylulose 5-phosphate + NADPH + H(+) [RHEA:13717]
Step 2 of 6: 2-C-methyl-D-erythritol 4-phosphate cytidylyltransferase (EC 2.7.7.60). Genes: ispD (Desaci_0465, I4D158)
  2-C-methyl-D-erythritol 4-phosphate + CTP + H(+) = 4-CDP-2-C-methyl-D-erythritol + diphosphate [RHEA:13429]
Step 3 of 6: 4-(cytidine 5'-diphospho)-2-C-methyl-D-erythritol kinase (EC 2.7.1.148). Genes: ispE (Desaci_0052, I4D043)
  4-CDP-2-C-methyl-D-erythritol + ATP = 4-CDP-2-C-methyl-D-erythritol 2-phosphate + ADP + H(+) [RHEA:18437]
Step 4 of 6: 2-C-methyl-D-erythritol 2,4-cyclodiphosphate synthase (EC 4.6.1.12). Genes: ispF (Desaci_0466, I4D159)
  4-CDP-2-C-methyl-D-erythritol 2-phosphate = 2-C-methyl-D-erythritol 2,4-cyclic diphosphate + CMP [RHEA:23864]
Step 5 of 6: (E)-4-hydroxy-3-methylbut-2-enyl-diphosphate synthase (flavodoxin) (EC 1.17.7.3). Genes: ispG (Desaci_3550, I4D9F7)
  (2E)-4-hydroxy-3-methylbut-2-enyl diphosphate + oxidized [flavodoxin] + H2O + 2 H(+) = 2-C-methyl-D-erythritol 2,4-cyclic diphosphate + reduced [flavodoxin] [RHEA:43604]
Step 6 of 6: 4-hydroxy-3-methylbut-2-enyl diphosphate reductase (EC 1.17.7.4). Genes: ispH (Desaci_1821, I4D4T4)
  dimethylallyl diphosphate + 2 oxidized [2Fe-2S]-[ferredoxin] + H2O = (2E)-4-hydroxy-3-methylbut-2-enyl diphosphate + 2 reduced [2Fe-2S]-[ferredoxin] + 2 H(+) [RHEA:24825]
  isopentenyl diphosphate + 2 oxidized [2Fe-2S]-[ferredoxin] + H2O = (2E)-4-hydroxy-3-methylbut-2-enyl diphosphate + 2 reduced [2Fe-2S]-[ferredoxin] + 2 H(+) [RHEA:24488]
